ROS detoxification in Enterobacter roggenkampii 35734
Subsystem of AGORA2 Enterobacter roggenkampii 35734, a genome-scale metabolic model of Enterobacter roggenkampii 35734, version 2.01. It holds 3 reactions and 7 genes.

reaction | equation | compartment | EC | gene rule | PMID
Superoxide Dismutase | 2 proton + 2 superoxide => Hydrogen peroxide + O2 | cytosol | 1.15.1.1 | LI67_RS24015 or LI67_RS10445 or LI67_RS10495 | -
hydrogen peroxide reductase (thioredoxin) | Hydrogen peroxide + Reduced thioredoxin => 2 Water + Oxidized thioredoxin | cytosol | 1.11.1.7 | LI67_RS23455 | -
Hydrogen-Peroxide:Hydrogen-Peroxide Oxidoreductase Ec:1.11.1.6 | 2 Hydrogen peroxide => 2 Water + O2 | cytosol | 1.11.1.6 | LI67_RS05435 or LI67_RS10030 or LI67_RS23675 | -

Genes: LI67_RS24015, LI67_RS10445, LI67_RS10495, LI67_RS23455, LI67_RS05435, LI67_RS10030, LI67_RS23675